Organism: Amborella trichopoda
Source: MapMan bin assignment (PLAZA 5.0)

Lectin (1):
ATR0582G294

Lectin (3):
ATR0585G107, ATR0693G268, ATR0743G074

MapMan bin: Protein homeostasis > protein quality control > ER Quality Control (ERQC) machinery > calnexin/calreticulin chaperone system > CNX-CRT cycle
Identifier: 19.1.1.1.1
Parent bin: Protein homeostasis > protein quality control > ER Quality Control (ERQC) machinery > calnexin/calreticulin chaperone system
Child terms with annotated genes: Protein homeostasis > protein quality control > ER Quality Control (ERQC) machinery > calnexin/calreticulin chaperone system > CNX-CRT cycle > lectin chaperone (CNX) (1); Protein homeostasis > protein quality control > ER Quality Control (ERQC) machinery > calnexin/calreticulin chaperone system > CNX-CRT cycle > lectin chaperone (CRT) (3)
